Fatty acid biosynthesis - Adlercreutzia equolifaciens
KEGG pathway aeq00061
Organism: Adlercreutzia equolifaciens (Prokaryotes > Bacteria > Actinomycetota > Adlercreutzia)
Genes are placed on KEGG's reference pathway by orthology. The organism may not use every step.
Class: Metabolism > Lipid metabolism

## Fatty acid biosynthesis, elongation (module M00083, complete in this genome)
1) Acetyl-[acyl-carrier protein] + Malonyl-[acyl-carrier protein] => Acetoacetyl-[acp]. Acetyl-[acyl-carrier protein] + Malonyl-[acyl-carrier protein] <=> Acetoacetyl-[acp] + CO2 + Acyl-carrier protein (R04355, EC 2.3.1.179). Catalysed by 3-oxoacyl-[acyl-carrier-protein] synthase II: AEQU_0444.
2) Acetoacetyl-[acp] <=> (3R)-3-Hydroxybutanoyl-[acyl-carrier protein]. (3R)-3-Hydroxybutanoyl-[acyl-carrier protein] + NADP+ <=> Acetoacetyl-[acp] + NADPH + H+ (R04533, EC 1.1.1.100). Catalysed by 3-oxoacyl-[acyl-carrier protein] reductase: AEQU_0443.
3) (3R)-3-Hydroxybutanoyl-[acyl-carrier protein] <=> But-2-enoyl-[acyl-carrier protein]. (3R)-3-Hydroxybutanoyl-[acyl-carrier protein] <=> But-2-enoyl-[acyl-carrier protein] + H2O (R04428, EC 4.2.1.59). Catalysed by 3-hydroxyacyl-[acyl-carrier-protein] dehydratase: AEQU_0445.
4) But-2-enoyl-[acyl-carrier protein] <=> Butyryl-[acp]. Butyryl-[acp] + NAD+ <=> But-2-enoyl-[acyl-carrier protein] + NADH + H+ (R04429, EC 1.3.1.9). Catalysed by enoyl-[acyl-carrier protein] reductase II: AEQU_0441.
5) Butyryl-[acp] + Malonyl-[acyl-carrier protein] => 3-Oxohexanoyl-[acp]. Butyryl-[acp] + Malonyl-[acyl-carrier protein] <=> 3-Oxohexanoyl-[acp] + CO2 + Acyl-carrier protein (R04952, EC 2.3.1.179). Catalysed by 3-oxoacyl-[acyl-carrier-protein] synthase II: AEQU_0444.
6) 3-Oxohexanoyl-[acp] <=> (3R)-3-Hydroxyhexanoyl-[acyl-carrier protein]. (3R)-3-Hydroxyhexanoyl-[acyl-carrier protein] + NADP+ <=> 3-Oxohexanoyl-[acp] + NADPH + H+ (R04953, EC 1.1.1.100). Catalysed by 3-oxoacyl-[acyl-carrier protein] reductase: AEQU_0443.
7) (3R)-3-Hydroxyhexanoyl-[acyl-carrier protein] <=> trans-Hex-2-enoyl-[acp]. (3R)-3-Hydroxyhexanoyl-[acyl-carrier protein] <=> trans-Hex-2-enoyl-[acp] + H2O (R04954, EC 4.2.1.59). Catalysed by 3-hydroxyacyl-[acyl-carrier-protein] dehydratase: AEQU_0445.
8) trans-Hex-2-enoyl-[acp] <=> Hexanoyl-[acp]. Hexanoyl-[acp] + NAD+ <=> trans-Hex-2-enoyl-[acp] + NADH + H+ (R04955, EC 1.3.1.9). Catalysed by enoyl-[acyl-carrier protein] reductase II: AEQU_0441.
9) Hexanoyl-[acp] + Malonyl-[acyl-carrier protein] => 3-Oxooctanoyl-[acp]. Hexanoyl-[acp] + Malonyl-[acyl-carrier protein] <=> 3-Oxooctanoyl-[acp] + CO2 + Acyl-carrier protein (R04957, EC 2.3.1.179). Catalysed by 3-oxoacyl-[acyl-carrier-protein] synthase II: AEQU_0444.
10) 3-Oxooctanoyl-[acp] <=> (3R)-3-Hydroxyoctanoyl-[acyl-carrier protein]. (3R)-3-Hydroxyoctanoyl-[acyl-carrier protein] + NADP+ <=> 3-Oxooctanoyl-[acp] + NADPH + H+ (R04536, EC 1.1.1.100). Catalysed by 3-oxoacyl-[acyl-carrier protein] reductase: AEQU_0443.
11) (3R)-3-Hydroxyoctanoyl-[acyl-carrier protein] <=> trans-Oct-2-enoyl-[acp]. (3R)-3-Hydroxyoctanoyl-[acyl-carrier protein] <=> trans-Oct-2-enoyl-[acp] + H2O (R04537, EC 4.2.1.59). Catalysed by 3-hydroxyacyl-[acyl-carrier-protein] dehydratase: AEQU_0445.
12) trans-Oct-2-enoyl-[acp] <=> Octanoyl-[acp]. Octanoyl-[acp] + NAD+ <=> trans-Oct-2-enoyl-[acp] + NADH + H+ (R04958, EC 1.3.1.9). Catalysed by enoyl-[acyl-carrier protein] reductase II: AEQU_0441.
13) Octanoyl-[acp] + Malonyl-[acyl-carrier protein] => 3-Oxodecanoyl-[acp]. Octanoyl-[acp] + Malonyl-[acyl-carrier protein] <=> 3-Oxodecanoyl-[acp] + CO2 + Acyl-carrier protein (R04960, EC 2.3.1.179). Catalysed by 3-oxoacyl-[acyl-carrier-protein] synthase II: AEQU_0444.
14) 3-Oxodecanoyl-[acp] <=> (3R)-3-Hydroxydecanoyl-[acyl-carrier protein]. (3R)-3-Hydroxydecanoyl-[acyl-carrier protein] + NADP+ <=> 3-Oxodecanoyl-[acp] + NADPH (R04534, EC 1.1.1.100). Catalysed by 3-oxoacyl-[acyl-carrier protein] reductase: AEQU_0443.
15) (3R)-3-Hydroxydecanoyl-[acyl-carrier protein] <=> trans-Dec-2-enoyl-[acp]. (3R)-3-Hydroxydecanoyl-[acyl-carrier protein] <=> trans-Dec-2-enoyl-[acp] + H2O (R04535, EC 4.2.1.59). Catalysed by 3-hydroxyacyl-[acyl-carrier-protein] dehydratase: AEQU_0445.
16) trans-Dec-2-enoyl-[acp] <=> Decanoyl-[acp]. Decanoyl-[acp] + NAD+ <=> trans-Dec-2-enoyl-[acp] + NADH + H+ (R04961, EC 1.3.1.9). Catalysed by enoyl-[acyl-carrier protein] reductase II: AEQU_0441.
17) Decanoyl-[acp] + Malonyl-[acyl-carrier protein] => 3-Oxododecanoyl-[acp]. Decanoyl-[acp] + Malonyl-[acyl-carrier protein] <=> 3-Oxododecanoyl-[acp] + CO2 + Acyl-carrier protein (R04963, EC 2.3.1.179). Catalysed by 3-oxoacyl-[acyl-carrier-protein] synthase II: AEQU_0444.
18) 3-Oxododecanoyl-[acp] <=> (3R)-3-Hydroxydodecanoyl-[acyl-carrier protein]. (3R)-3-Hydroxydodecanoyl-[acyl-carrier protein] + NADP+ <=> 3-Oxododecanoyl-[acp] + NADPH + H+ (R04964, EC 1.1.1.100). Catalysed by 3-oxoacyl-[acyl-carrier protein] reductase: AEQU_0443.
19) (3R)-3-Hydroxydodecanoyl-[acyl-carrier protein] <=> trans-Dodec-2-enoyl-[acp]. (3R)-3-Hydroxydodecanoyl-[acyl-carrier protein] <=> trans-Dodec-2-enoyl-[acp] + H2O (R04965, EC 4.2.1.59). Catalysed by 3-hydroxyacyl-[acyl-carrier-protein] dehydratase: AEQU_0445.
20) trans-Dodec-2-enoyl-[acp] <=> Dodecanoyl-[acyl-carrier protein]. Dodecanoyl-[acyl-carrier protein] + NAD+ <=> trans-Dodec-2-enoyl-[acp] + NADH + H+ (R04724, EC 1.3.1.9). Catalysed by enoyl-[acyl-carrier protein] reductase II: AEQU_0441.
21) Dodecanoyl-[acyl-carrier protein] + Malonyl-[acyl-carrier protein] => 3-Oxotetradecanoyl-[acp]. Dodecanoyl-[acyl-carrier protein] + Malonyl-[acyl-carrier protein] <=> 3-Oxotetradecanoyl-[acp] + CO2 + Acyl-carrier protein (R04726, EC 2.3.1.179). Catalysed by 3-oxoacyl-[acyl-carrier-protein] synthase II: AEQU_0444.
22) 3-Oxotetradecanoyl-[acp] <=> (3R)-3-Hydroxytetradecanoyl-[acyl-carrier protein]. (3R)-3-Hydroxytetradecanoyl-[acyl-carrier protein] + NADP+ <=> 3-Oxotetradecanoyl-[acp] + NADPH + H+ (R04566, EC 1.1.1.100). Catalysed by 3-oxoacyl-[acyl-carrier protein] reductase: AEQU_0443.
23) (3R)-3-Hydroxytetradecanoyl-[acyl-carrier protein] <=> trans-Tetradec-2-enoyl-[acp]. (3R)-3-Hydroxytetradecanoyl-[acyl-carrier protein] <=> trans-Tetradec-2-enoyl-[acp] + H2O (R04568, EC 4.2.1.59). Catalysed by 3-hydroxyacyl-[acyl-carrier-protein] dehydratase: AEQU_0445.
24) trans-Tetradec-2-enoyl-[acp] <=> Tetradecanoyl-[acp]. Tetradecanoyl-[acp] + NAD+ <=> trans-Tetradec-2-enoyl-[acp] + NADH + H+ (R04966, EC 1.3.1.9). Catalysed by enoyl-[acyl-carrier protein] reductase II: AEQU_0441.
25) Tetradecanoyl-[acp] + Malonyl-[acyl-carrier protein] => 3-Oxohexadecanoyl-[acp]. Tetradecanoyl-[acp] + Malonyl-[acyl-carrier protein] <=> 3-Oxohexadecanoyl-[acp] + CO2 + Acyl-carrier protein (R04968, EC 2.3.1.179). Catalysed by 3-oxoacyl-[acyl-carrier-protein] synthase II: AEQU_0444.
26) 3-Oxohexadecanoyl-[acp] <=> (3R)-3-Hydroxypalmitoyl-[acyl-carrier protein]. (3R)-3-Hydroxypalmitoyl-[acyl-carrier protein] + NADP+ <=> 3-Oxohexadecanoyl-[acp] + NADPH + H+ (R04543, EC 1.1.1.100). Catalysed by 3-oxoacyl-[acyl-carrier protein] reductase: AEQU_0443.
27) (3R)-3-Hydroxypalmitoyl-[acyl-carrier protein] <=> trans-Hexadec-2-enoyl-[acp]. (3R)-3-Hydroxypalmitoyl-[acyl-carrier protein] <=> trans-Hexadec-2-enoyl-[acp] + H2O (R04544, EC 4.2.1.59). Catalysed by 3-hydroxyacyl-[acyl-carrier-protein] dehydratase: AEQU_0445.
28) trans-Hexadec-2-enoyl-[acp] <=> Hexadecanoyl-[acp]. Hexadecanoyl-[acp] + NAD+ <=> trans-Hexadec-2-enoyl-[acp] + NADH + H+ (R04969, EC 1.3.1.9). Catalysed by enoyl-[acyl-carrier protein] reductase II: AEQU_0441.

## Fatty acid biosynthesis, initiation (module M00082, partly present)
1) Acetyl-CoA <=> Malonyl-CoA. ATP + Acetyl-CoA + HCO3- <=> ADP + Orthophosphate + Malonyl-CoA (R00742, EC 6.4.1.2). Catalysed by acetyl-CoA carboxylase, biotin carboxylase subunit: AEQU_0608.
2) Malonyl-CoA => Malonyl-[acyl-carrier protein]. Malonyl-CoA + Acyl-carrier protein <=> CoA + Malonyl-[acyl-carrier protein] (R01626, EC 2.3.1.39). Catalysed by [acyl-carrier-protein] S-malonyltransferase: AEQU_0442.
3) From the substrate of step 1: Acetyl-CoA => Acetyl-[acyl-carrier protein]. Reaction R01624. No gene is listed for this step.
4) Acetyl-[acyl-carrier protein] + Malonyl-[acyl-carrier protein] => Acetoacetyl-[acp]. Reaction R04355 (AEQU_0444), as in step 1 of module M00083.
* Alternative to steps 3-4: Acetyl-CoA + Malonyl-[acyl-carrier protein] => Acetoacetyl-[acp]. Acetyl-CoA + Malonyl-[acyl-carrier protein] <=> Acetoacetyl-[acp] + CoA + CO2 (R10707, EC 2.3.1.180). Catalysed by 3-oxoacyl-[acyl-carrier-protein] synthase III: AEQU_0440.

## Further reactions
* Acyl-[acyl-carrier protein] + Malonyl-[acyl-carrier protein] => 3-Oxoacyl-[acyl-carrier protein]. Acyl-[acyl-carrier protein] + Malonyl-[acyl-carrier protein] <=> 3-Oxoacyl-[acyl-carrier protein] + CO2 + Acyl-carrier protein (R02768, EC 2.3.1.179). Catalysed by 3-oxoacyl-[acyl-carrier-protein] synthase II: AEQU_0444.
* 3-Oxoacyl-[acyl-carrier protein] <=> (3R)-3-Hydroxyacyl-[acyl-carrier protein]. (3R)-3-Hydroxyacyl-[acyl-carrier protein] + NADP+ <=> 3-Oxoacyl-[acyl-carrier protein] + NADPH + H+ (R02767, EC 1.1.1.100). Catalysed by 3-oxoacyl-[acyl-carrier protein] reductase: AEQU_0443.
* (3R)-3-Hydroxyacyl-[acyl-carrier protein] <=> trans-2,3-Dehydroacyl-[acyl-carrier protein]. (3R)-3-Hydroxyacyl-[acyl-carrier protein] <=> trans-2,3-Dehydroacyl-[acyl-carrier protein] + H2O (R10208, EC 4.2.1.59). Catalysed by 3-hydroxyacyl-[acyl-carrier-protein] dehydratase: AEQU_0445.
* trans-2,3-Dehydroacyl-[acyl-carrier protein] <=> Acyl-[acyl-carrier protein]. Acyl-[acyl-carrier protein] + NAD+ <=> trans-2,3-Dehydroacyl-[acyl-carrier protein] + NADH + H+ (R01403, EC 1.3.1.9). Catalysed by enoyl-[acyl-carrier protein] reductase II: AEQU_0441.
* Hexadecanoyl-[acp] + Malonyl-[acyl-carrier protein] => 3-Oxostearoyl-[acp]. Hexadecanoyl-[acp] + Malonyl-[acyl-carrier protein] <=> 3-Oxostearoyl-[acp] + Acyl-carrier protein + CO2 (R07762, EC 2.3.1.179). Catalysed by 3-oxoacyl-[acyl-carrier-protein] synthase II: AEQU_0444.
* 3-Oxostearoyl-[acp] <=> (3R)-3-Hydroxyoctadecanoyl-[acyl-carrier protein]. 3-Oxostearoyl-[acp] + NADPH + H+ <=> (3R)-3-Hydroxyoctadecanoyl-[acyl-carrier protein] + NADP+ (R07763, EC 1.1.1.100). Catalysed by 3-oxoacyl-[acyl-carrier protein] reductase: AEQU_0443.
* (3R)-3-Hydroxyoctadecanoyl-[acyl-carrier protein] <=> (2E)-Octadecenoyl-[acp]. (3R)-3-Hydroxyoctadecanoyl-[acyl-carrier protein] <=> (2E)-Octadecenoyl-[acp] + H2O (R07764, EC 2.3.1.-, 4.2.1.-). Catalysed by 3-hydroxyacyl-[acyl-carrier-protein] dehydratase: AEQU_0445.
* (2E)-Octadecenoyl-[acp] <=> Octadecanoyl-[acyl-carrier protein]. (2E)-Octadecenoyl-[acp] + NADH + H+ <=> Octadecanoyl-[acyl-carrier protein] + NAD+ (R07765, EC 1.3.1.9). Catalysed by enoyl-[acyl-carrier protein] reductase II: AEQU_0441.

## Other genes on the map
* AEQU_1540: phosphopantetheine-binding [K02078]

## Modules complete in this genome
* Fatty acid biosynthesis, elongation (M00083)
